A KEGG organism pathway
Organism: Saccharothrix isguenensis (Prokaryotes > Bacteria > Actinomycetota > Saccharothrix)
Derived from the reference map by orthology, which does not show that the pathway is active here.
Only part of this genome's gene assignments is listed here.

[Genes]
  rpoB (ACRAKI_33805): DNA-directed RNA polymerase subunit beta [K03043; EC 2.7.7.6]
  rpoZ (ACRAKI_26160): DNA-directed RNA polymerase subunit omega [K03060; EC 2.7.7.6]

This pathway is RNA polymerase - Saccharothrix isguenensis.
KEGG pathway sisg03020
Class: Genetic Information Processing > Transcription
